Protoporphyrin-IX biosynthesis in Mitsuokella jalaludinii

Class: Porphyrin-containing compound metabolism. Proteins placed by automatic annotation (unreviewed entries).

Sub-pathway: 5-aminolevulinate from L-glutamyl-tRNA(Glu)
Step 1 of 2: glutamyl-tRNA reductase (EC 1.2.1.70). Genes: hemA (ERS852385_00960, A0A173YHQ7)
  (S)-4-amino-5-oxopentanoate + tRNA(Glu) + NADP(+) = L-glutamyl-tRNA(Glu) + NADPH + H(+) [RHEA:12344]
Step 2 of 2: glutamate-1-semialdehyde 2,1-aminomutase (EC 5.4.3.8). Genes: hemL (ERS852385_00964, A0A173YKJ4)
  (S)-4-amino-5-oxopentanoate = 5-aminolevulinate [RHEA:14265]

Sub-pathway: coproporphyrinogen-III from 5-aminolevulinate
Step 1 of 4: porphobilinogen synthase (EC 4.2.1.24). Genes: hemB (ERS852385_00963, A0A173YKF4)
  2 5-aminolevulinate = porphobilinogen + 2 H2O + H(+) [RHEA:24064]
